A KEGG organism pathway
Organism: Desulfurobacterium thermolithotrophum (Prokaryotes > Bacteria > Aquificota > Desulfurobacterium)
Projected from a reference pathway through KEGG orthologs, so not all of it need apply to this organism.
Only part of this genome's gene assignments is listed here.

Reactions:
  Malonyl-CoA + Acyl-carrier protein => Malonyl-[acyl-carrier protein]. Malonyl-CoA + Acyl-carrier protein <=> CoA + Malonyl-[acyl-carrier protein] (R01626, EC 2.3.1.39). Catalysed by [acyl-carrier-protein] S-malonyltransferase: Dester_0289.
  Apo-[acyl-carrier protein] => Acyl-carrier protein. CoA + Apo-[acyl-carrier protein] <=> Adenosine 3',5'-bisphosphate + Acyl-carrier protein (R01625, EC 2.7.8.7). Catalysed by holo-[acyl-carrier protein] synthase: Dester_0915.

The pathway described above: Mycolic acid biosynthesis - Desulfurobacterium thermolithotrophum
KEGG pathway dte00074
Class: Metabolism > Lipid metabolism
